Ethanolamine, choline, phosphocholine metabolism in Aspergillus oryzae
Subsystem of pAo_NRRL_3483 (panAsp-GEM), a genome-scale metabolic model of Aspergillus oryzae. It holds 6 reactions and 4 genes.

reaction | equation | compartment | EC | gene rule | PMID
r1558: Serine decarboxylase | L-serine -> CO2 + ethanolamine | cytoplasm | 4.1.1.- | - | -
r1559: Ethanolamine kinase | ATP + ethanolamine -> ADP + ethanolamine phosphate | cytoplasm | 2.7.1.82 | cluster_6974 | -
r1560: Phosphoethanolamine N-methyltransferase | ethanolamine phosphate + 3 S-adenosyl-L-methionine -> choline phosphate + 3 S-adenosyl-L-homocysteine | cytoplasm | 2.1.1.103 | cluster_442 | -
r1563: Cholinephosphate cytidylyltransferase | CTP + choline phosphate -> CDP-choline + diphosphate | cytoplasm | 2.7.7.15 | cluster_8684 | -
r1564: Phosphoethanolamine transferase | CTP + ethanolamine phosphate -> CDP-ethanolamine + diphosphate | cytoplasm | 2.7.7.14 | cluster_9167 | -
r1561: Choline kinase | ATP + choline -> ADP + choline phosphate + hydrogen | cytoplasm | 2.7.1.32 | - | -

Genes: cluster_6974, cluster_442, cluster_8684, cluster_9167